Cyanoamino acid metabolism - Lacrimispora xylanolytica
KEGG pathway lxa00460
Organism: Lacrimispora xylanolytica (Prokaryotes > Bacteria > Clostridia > Lacrimispora)
The steps and any description are KEGG's general ones. This genome's genes are matched to them by orthology.
Class: Metabolism > Metabolism of other amino acids

## Reactions
  L-Aspartate => L-Asparagine. ATP + L-Aspartate + Ammonia <=> AMP + Diphosphate + L-Asparagine (R00483, EC 6.3.1.1). Catalysed by aspartate--ammonia ligase: asnA (OW255_19145).
  L-Asparagine => L-Aspartate. L-Asparagine + H2O <=> L-Aspartate + Ammonia (R00485, EC 3.5.1.1). Catalysed by L-asparaginase: OW255_18575.
  Dhurrin => (S)-4-Hydroxymandelonitrile. Dhurrin + H2O <=> (S)-4-Hydroxymandelonitrile + beta-D-Glucose (R10035, EC 3.2.1.21). Catalysed by beta-glucosidase: OW255_01255, OW255_08180, OW255_18925.
  Glycine <=> L-Serine. 5,10-Methylenetetrahydrofolate + Glycine + H2O <=> Tetrahydrofolate + L-Serine (R00945, EC 2.1.2.1). Catalysed by glycine hydroxymethyltransferase: OW255_03620.
  Prunasin => Mandelonitrile. Prunasin + H2O <=> Mandelonitrile + D-Glucose (R02558, EC 3.2.1.21). Catalysed by beta-glucosidase: OW255_01255, OW255_08180, OW255_18925.
  Amygdalin => Prunasin. Prunasin + D-Glucose <=> Amygdalin + H2O (R02985, EC 3.2.1.21). Catalysed by beta-glucosidase: OW255_01255, OW255_08180, OW255_18925.
  Lotaustralin => (2R)-2-Hydroxy-2-methylbutanenitrile. Lotaustralin + H2O <=> (2R)-2-Hydroxy-2-methylbutanenitrile + beta-D-Glucose (R10039, EC 3.2.1.21). Catalysed by beta-glucosidase: OW255_01255, OW255_08180, OW255_18925.
  Linamarin => Acetone cyanohydrin. Linamarin + H2O <=> Acetone cyanohydrin + beta-D-Glucose (R10040, EC 3.2.1.21). Catalysed by beta-glucosidase: OW255_01255, OW255_08180, OW255_18925.
